Flavobacterium_frigidarium_A8_bc54_testmultiplegenomes (TheMEMOLab/SalmonMicrobialGenomeAtlas_SMGA): Purine metabolism
Organism: Flavobacterium frigidarium
64 reactions and 61 genes.
The model file names no subsystems; reactions are grouped by the subsystem or pathway that their identifiers have in BiGG, VMH, KEGG or MetaCyc, so a group may be only a fragment of its pathway.

- ATP + H2O → 2 H+ + Diphosphate + AMP in the cytosol. ATP diphosphohydrolase diphosphate forming (EC 3.6.1.8), encoded by Flavobacterium_frigidarium_A8_bc54__testmultiplegenomes.RAST.CDS.4027 or Flavobacterium_frigidarium_A8_bc54__testmultiplegenomes.RAST.CDS.4028.
- ATP + H+ + AMP ⇌ 2 ADP in the cytosol. ATP AMP phosphotransferase (EC 2.7.4.3), encoded by Flavobacterium_frigidarium_A8_bc54__testmultiplegenomes.RAST.CDS.1669.
- H2O + AMP → Phosphate + Adenosine in the cytosol. Adenosine 5 monophosphate phosphohydrolase (EC 3.1.3.5), encoded by Flavobacterium_frigidarium_A8_bc54__testmultiplegenomes.RAST.CDS.1490 or (Flavobacterium_frigidarium_A8_bc54__testmultiplegenomes.RAST.CDS.3864 or Flavobacterium_frigidarium_A8_bc54__testmultiplegenomes.RAST.CDS.3863 or Flavobacterium_frigidarium_A8_bc54__testmultiplegenomes.RAST.CDS.3862).
- H2O + H+ + Adenosine → Ammonium + Inosine in the cytosol. Adenosine aminohydrolase (EC 3.5.4.4), encoded by Flavobacterium_frigidarium_A8_bc54__testmultiplegenomes.RAST.CDS.3882.
- Phosphate + Inosine ⇌ Hypoxanthine + Alpha-D-Ribose 1-phosphate in the cytosol. inosine phosphate alpha D ribosyltransferase (EC 2.4.2.1, 2.4.2.15), encoded by Flavobacterium_frigidarium_A8_bc54__testmultiplegenomes.RAST.CDS.1885 or Flavobacterium_frigidarium_A8_bc54__testmultiplegenomes.RAST.CDS.1886 or Flavobacterium_frigidarium_A8_bc54__testmultiplegenomes.RAST.CDS.3081.
- 5-Phospho-alpha-D-ribose 1-diphosphate + Hypoxanthine → H+ + Diphosphate + IMP in the cytosol. IMP diphosphate phospho D ribosyltransferase (EC 2.4.2.8), encoded by Flavobacterium_frigidarium_A8_bc54__testmultiplegenomes.RAST.CDS.1668.
- H2O + IMP → Phosphate + Inosine in the cytosol. Inosine 5 monophosphate phosphohydrolase (EC 3.1.3.5, 3.1.3.99), encoded by Flavobacterium_frigidarium_A8_bc54__testmultiplegenomes.RAST.CDS.1490 or (Flavobacterium_frigidarium_A8_bc54__testmultiplegenomes.RAST.CDS.3862 or Flavobacterium_frigidarium_A8_bc54__testmultiplegenomes.RAST.CDS.3863 or Flavobacterium_frigidarium_A8_bc54__testmultiplegenomes.RAST.CDS.3864) or Flavobacterium_frigidarium_A8_bc54__testmultiplegenomes.RAST.CDS.1308.
- H2O + IMP ⇌ 5-Formamido-1-(5-phospho-D-ribosyl)imidazole-4-carboxamide in the cytosol. IMP 1 2 hydrolase decyclizing (EC 2.1.2.3, 3.5.4.10), encoded by Flavobacterium_frigidarium_A8_bc54__testmultiplegenomes.RAST.CDS.1507.
- 10-Formyltetrahydrofolate + 5-Amino-1-(5-Phospho-D-ribosyl)imidazole-4-carboxamide ⇌ 5,6,7,8-Tetrahydrofolate + 5-Formamido-1-(5-phospho-D-ribosyl)imidazole-4-carboxamide in the cytosol. 10 Formyltetrahydrofolate 5 phosphoribosyl 5 amino 4 imidazolecarboxamide formyltransferase (EC 2.1.2.3), encoded by Flavobacterium_frigidarium_A8_bc54__testmultiplegenomes.RAST.CDS.1507.
- 10-Formyltetrahydrofolate + N1-(5-Phospho-D-ribosyl)glycinamide ⇌ H+ + 5,6,7,8-Tetrahydrofolate + N2-Formyl-N1-(5-phospho-D-ribosyl)glycinamide in the cytosol. 10 Formyltetrahydrofolate 5 phosphoribosylglycinamide formyltransferase (EC 2.1.2.2), encoded by Flavobacterium_frigidarium_A8_bc54__testmultiplegenomes.RAST.CDS.697.
- ATP + H2O + L-Glutamine + N2-Formyl-N1-(5-phospho-D-ribosyl)glycinamide → H+ + ADP + Phosphate + L-Glutamate + 2-(Formamido)-N1-(5-phospho-D-ribosyl)acetamidine in the cytosol. 5 Phosphoribosylformylglycinamide L glutamine amido ligase ADP forming (EC 6.3.5.3), encoded by (Flavobacterium_frigidarium_A8_bc54__testmultiplegenomes.RAST.CDS.2313 or Flavobacterium_frigidarium_A8_bc54__testmultiplegenomes.RAST.CDS.2312 or Flavobacterium_frigidarium_A8_bc54__testmultiplegenomes.RAST.CDS.2314) and (Flavobacterium_frigidarium_A8_bc54__testmultiplegenomes.RAST.CDS.2312 or Flavobacterium_frigidarium_A8_bc54__testmultiplegenomes.RAST.CDS.2313 or Flavobacterium_frigidarium_A8_bc54__testmultiplegenomes.RAST.CDS.2314).
- ATP + 2-(Formamido)-N1-(5-phospho-D-ribosyl)acetamidine → H+ + ADP + Phosphate + 5-amino-1-(5-phospho-D-ribosyl)imidazole in the cytosol. 2 Formamido N1 5 phosphoribosylacetamidine cyclo ligase ADP forming (EC 6.3.3.1), encoded by Flavobacterium_frigidarium_A8_bc54__testmultiplegenomes.RAST.CDS.2157.
- ATP + Bicarbonate + 5-amino-1-(5-phospho-D-ribosyl)imidazole → H+ + ADP + Phosphate + 5-phosphoribosyl-5-carboxyaminoimidazole in the cytosol. 5 amino 1 5 phospho D ribosylimidazole carbon dioxide ligase ADP forming (EC 6.3.4.18), encoded by Flavobacterium_frigidarium_A8_bc54__testmultiplegenomes.RAST.CDS.1666 or Flavobacterium_frigidarium_A8_bc54__testmultiplegenomes.RAST.CDS.1665.
- 5-phosphoribosyl-5-carboxyaminoimidazole ⇌ 5-amino-1-(5-phospho-D-ribosyl)imidazole-4-carboxylate in the cytosol. 5 carboxyamino 1 5 phospho D ribosylimidazole carboxymutase (EC 5.4.99.18), encoded by Flavobacterium_frigidarium_A8_bc54__testmultiplegenomes.RAST.CDS.1664.
- ATP + L-Aspartate + 5-amino-1-(5-phospho-D-ribosyl)imidazole-4-carboxylate → H+ + ADP + Phosphate + (S)-2-[5-Amino-1-(5-phospho-D-ribosyl)imidazole-4-carboxamido]succinate in the cytosol. 1 5 Phosphoribosyl 5 amino 4 carboxyimidazole L aspartate ligase ADP forming (EC 6.3.2.6), encoded by Flavobacterium_frigidarium_A8_bc54__testmultiplegenomes.RAST.CDS.1349 or Flavobacterium_frigidarium_A8_bc54__testmultiplegenomes.RAST.CDS.1348.
- (S)-2-[5-Amino-1-(5-phospho-D-ribosyl)imidazole-4-carboxamido]succinate ⇌ H+ + Fumarate + 5-Amino-1-(5-Phospho-D-ribosyl)imidazole-4-carboxamide in the cytosol. 1 5 Phosphoribosyl 5 amino 4 N succinocarboxamide imidazole AMP lyase (EC 4.3.2.2), encoded by Flavobacterium_frigidarium_A8_bc54__testmultiplegenomes.RAST.CDS.4289.
- H+ + Diphosphate + 5-Amino-1-(5-Phospho-D-ribosyl)imidazole-4-carboxamide ⇌ 5-Phospho-alpha-D-ribose 1-diphosphate + 5a4icamide in the cytosol. 1 5 Phosphoribosyl 5 amino 4 imidazolecarboxamide pyrophosphate phosphoribosyltransferase (EC 2.4.2.7), encoded by Flavobacterium_frigidarium_A8_bc54__testmultiplegenomes.RAST.CDS.3473.
- 5-Phospho-alpha-D-ribose 1-diphosphate + Adenine → H+ + Diphosphate + AMP in the cytosol. AMP diphosphate phospho D ribosyltransferase (EC 2.4.2.7, 2.4.2.8), encoded by Flavobacterium_frigidarium_A8_bc54__testmultiplegenomes.RAST.CDS.3473.
- H2O + L-Glutamine + 5-Phospho-alpha-D-ribose 1-diphosphate → H+ + Diphosphate + L-Glutamate + 5-Phospho-beta-D-ribosylamine in the cytosol. 5 phosphoribosylamine diphosphate phospho alpha D ribosyltransferase glutamate amidating (EC 2.4.2.14), encoded by Flavobacterium_frigidarium_A8_bc54__testmultiplegenomes.RAST.CDS.692 or Flavobacterium_frigidarium_A8_bc54__testmultiplegenomes.RAST.CDS.693.
- ATP + Glycine + 5-Phospho-beta-D-ribosylamine → H+ + ADP + Phosphate + N1-(5-Phospho-D-ribosyl)glycinamide in the cytosol. 5 Phospho D ribosylamine glycine ligase ADP forming (EC 6.3.4.13), encoded by Flavobacterium_frigidarium_A8_bc54__testmultiplegenomes.RAST.CDS.909 or Flavobacterium_frigidarium_A8_bc54__testmultiplegenomes.RAST.CDS.908 or Flavobacterium_frigidarium_A8_bc54__testmultiplegenomes.RAST.CDS.906.
- 5-Phospho-alpha-D-ribose 1-diphosphate + Guanine → H+ + Diphosphate + GMP in the cytosol. GMP diphosphate 5 phospho alpha D ribosyltransferase (EC 2.4.2.22, 2.4.2.7, 2.4.2.8), encoded by Flavobacterium_frigidarium_A8_bc54__testmultiplegenomes.RAST.CDS.1668.
- ATP + H+ + GMP ⇌ ADP + GDP in the cytosol. ATP GMP phosphotransferase (EC 2.7.4.8), encoded by Flavobacterium_frigidarium_A8_bc54__testmultiplegenomes.RAST.CDS.759.
- H2O + GMP → Phosphate + Guanosine in the cytosol. Guanosine 5 monophosphate phosphohydrolase (EC 3.1.3.5), encoded by Flavobacterium_frigidarium_A8_bc54__testmultiplegenomes.RAST.CDS.1490 or (Flavobacterium_frigidarium_A8_bc54__testmultiplegenomes.RAST.CDS.3862 or Flavobacterium_frigidarium_A8_bc54__testmultiplegenomes.RAST.CDS.3863 or Flavobacterium_frigidarium_A8_bc54__testmultiplegenomes.RAST.CDS.3864) or Flavobacterium_frigidarium_A8_bc54__testmultiplegenomes.RAST.CDS.1308.
- Phosphate + Guanosine ⇌ Guanine + Alpha-D-Ribose 1-phosphate in the cytosol. guanosine phosphate alpha D ribosyltransferase (EC 2.4.2.1, 2.4.2.15), encoded by Flavobacterium_frigidarium_A8_bc54__testmultiplegenomes.RAST.CDS.1886 or Flavobacterium_frigidarium_A8_bc54__testmultiplegenomes.RAST.CDS.1885 or Flavobacterium_frigidarium_A8_bc54__testmultiplegenomes.RAST.CDS.3081.
- Phosphate + Deoxyguanosine ⇌ Guanine + 2-Deoxy-D-ribose 1-phosphate in the cytosol. Deoxyguanosine orthophosphate ribosyltransferase (EC 2.4.2.1, 2.4.2.4), encoded by Flavobacterium_frigidarium_A8_bc54__testmultiplegenomes.RAST.CDS.3081 or Flavobacterium_frigidarium_A8_bc54__testmultiplegenomes.RAST.CDS.1886 or Flavobacterium_frigidarium_A8_bc54__testmultiplegenomes.RAST.CDS.1885.
- Phosphate + Deoxyadenosine ⇌ Adenine + 2-Deoxy-D-ribose 1-phosphate in the cytosol. Deoxyadenosine orthophosphate ribosyltransferase (EC 2.4.2.1), encoded by Flavobacterium_frigidarium_A8_bc54__testmultiplegenomes.RAST.CDS.3081 or Flavobacterium_frigidarium_A8_bc54__testmultiplegenomes.RAST.CDS.1886 or Flavobacterium_frigidarium_A8_bc54__testmultiplegenomes.RAST.CDS.1885.
- Phosphate + Deoxyinosine ⇌ Hypoxanthine + 2-Deoxy-D-ribose 1-phosphate in the cytosol. Deoxyinosine orthophosphate ribosyltransferase (EC 2.4.2.1, 2.4.2.4), encoded by Flavobacterium_frigidarium_A8_bc54__testmultiplegenomes.RAST.CDS.3081 or Flavobacterium_frigidarium_A8_bc54__testmultiplegenomes.RAST.CDS.1885 or Flavobacterium_frigidarium_A8_bc54__testmultiplegenomes.RAST.CDS.1886.
- H2O + NAD+ + Hypoxanthine ⇌ H+ + NADH + Xanthine in the cytosol. hypoxanthine NAD plus oxidoreductase (EC 1.17.1.4), encoded by Flavobacterium_frigidarium_A8_bc54__testmultiplegenomes.RAST.CDS.1328 or Flavobacterium_frigidarium_A8_bc54__testmultiplegenomes.RAST.CDS.1329 or Flavobacterium_frigidarium_A8_bc54__testmultiplegenomes.RAST.CDS.1334.
- H2O + NAD+ + Xanthine → H+ + NADH + Urate in the cytosol. xanthine NAD plus oxidoreductase (EC 1.1.1.204, 1.17.1.4), encoded by Flavobacterium_frigidarium_A8_bc54__testmultiplegenomes.RAST.CDS.1334 or Flavobacterium_frigidarium_A8_bc54__testmultiplegenomes.RAST.CDS.1329 or Flavobacterium_frigidarium_A8_bc54__testmultiplegenomes.RAST.CDS.1328.
- Phosphate + Xanthosine ⇌ Alpha-D-Ribose 1-phosphate + Xanthine in the cytosol. Xanthosine orthophosphate ribosyltransferase (EC 2.4.2.-, 2.4.2.1), encoded by Flavobacterium_frigidarium_A8_bc54__testmultiplegenomes.RAST.CDS.1885 or Flavobacterium_frigidarium_A8_bc54__testmultiplegenomes.RAST.CDS.1886 or Flavobacterium_frigidarium_A8_bc54__testmultiplegenomes.RAST.CDS.3081.
- Phosphate + Adenosine ⇌ Adenine + Alpha-D-Ribose 1-phosphate in the cytosol. Adenosine phosphate alpha D ribosyltransferase (EC 2.4.2.1), encoded by Flavobacterium_frigidarium_A8_bc54__testmultiplegenomes.RAST.CDS.1886 or Flavobacterium_frigidarium_A8_bc54__testmultiplegenomes.RAST.CDS.1885 or Flavobacterium_frigidarium_A8_bc54__testmultiplegenomes.RAST.CDS.3081.
- N6-(1,2-Dicarboxyethyl)-AMP ⇌ AMP + Fumarate in the cytosol. N6 1 2 dicarboxyethylAMP AMP lyase fumarate forming (EC 4.3.2.2), encoded by Flavobacterium_frigidarium_A8_bc54__testmultiplegenomes.RAST.CDS.4289 or Flavobacterium_frigidarium_A8_bc54__testmultiplegenomes.RAST.CDS.4289.
- H2O + NAD+ + IMP ⇌ H+ + NADH + Xanthosine 5'-phosphate in the cytosol. IMP NAD plus oxidoreductase (EC 1.1.1.205), encoded by Flavobacterium_frigidarium_A8_bc54__testmultiplegenomes.RAST.CDS.4291 or Flavobacterium_frigidarium_A8_bc54__testmultiplegenomes.RAST.CDS.4292.
- ATP + H2O + L-Glutamine + Xanthosine 5'-phosphate → 3 H+ + Diphosphate + AMP + L-Glutamate + GMP in the cytosol. Xanthosine 5 phosphate L glutamine amido ligase AMP forming (EC 6.3.5.2), encoded by (Flavobacterium_frigidarium_A8_bc54__testmultiplegenomes.RAST.CDS.2171 or Flavobacterium_frigidarium_A8_bc54__testmultiplegenomes.RAST.CDS.2172 or Flavobacterium_frigidarium_A8_bc54__testmultiplegenomes.RAST.CDS.2170) or (Flavobacterium_frigidarium_A8_bc54__testmultiplegenomes.RAST.CDS.2171 or Flavobacterium_frigidarium_A8_bc54__testmultiplegenomes.RAST.CDS.2172 or Flavobacterium_frigidarium_A8_bc54__testmultiplegenomes.RAST.CDS.2170).
- H2O + Xanthosine 5'-phosphate → Phosphate + Xanthosine in the cytosol. Xanthosine 5 phosphate phosphohydrolase (EC 3.1.3.5), encoded by Flavobacterium_frigidarium_A8_bc54__testmultiplegenomes.RAST.CDS.1490 or (Flavobacterium_frigidarium_A8_bc54__testmultiplegenomes.RAST.CDS.3862 or Flavobacterium_frigidarium_A8_bc54__testmultiplegenomes.RAST.CDS.3863 or Flavobacterium_frigidarium_A8_bc54__testmultiplegenomes.RAST.CDS.3864) or Flavobacterium_frigidarium_A8_bc54__testmultiplegenomes.RAST.CDS.1308.
- GTP + L-Aspartate + IMP → 2 H+ + Phosphate + GDP + N6-(1,2-Dicarboxyethyl)-AMP in the cytosol. IMP L aspartate ligase GDP forming (EC 6.3.4.4), encoded by Flavobacterium_frigidarium_A8_bc54__testmultiplegenomes.RAST.CDS.4474.
- H2O + CAMP ⇌ H+ + AMP in the cytosol. adenosine 3 5 phosphate 5 nucleotidohydrolase (EC 3.1.4.17, 3.1.4.53), encoded by Flavobacterium_frigidarium_A8_bc54__testmultiplegenomes.RAST.CDS.797 or Flavobacterium_frigidarium_A8_bc54__testmultiplegenomes.RAST.CDS.796.
- ATP + GDP ⇌ ADP + GTP in the cytosol. ATP GDP phosphotransferase (EC 2.7.4.6), encoded by Flavobacterium_frigidarium_A8_bc54__testmultiplegenomes.RAST.CDS.2187.
- H2O + GTP → H+ + Phosphate + GDP in the cytosol. GTP phosphohydrolase (EC 3.6.1.15, 3.6.1.5, 3.6.5.1), encoded by Flavobacterium_frigidarium_A8_bc54__testmultiplegenomes.RAST.CDS.1581.
- H2O + Guanosine 3',5'-bis(diphosphate) → Diphosphate + GDP in the cytosol. guanosine 3 5 bisdiphosphate 3 diphosphohydrolase (EC 3.1.7.2), encoded by Flavobacterium_frigidarium_A8_bc54__testmultiplegenomes.RAST.CDS.4472 or Flavobacterium_frigidarium_A8_bc54__testmultiplegenomes.RAST.CDS.4471.
- H2O + GTP → 2 H+ + Diphosphate + GMP in the cytosol. GTP diphosphohydrolase diphosphate forming (EC 3.6.1.19, 3.6.1.8), encoded by Flavobacterium_frigidarium_A8_bc54__testmultiplegenomes.RAST.CDS.4027 or Flavobacterium_frigidarium_A8_bc54__testmultiplegenomes.RAST.CDS.4028.
- ATP + GTP → 2 H+ + AMP + Guanosine 3'-diphosphate 5'-triphosphate in the cytosol. ATP GTP 3 diphosphotransferase (EC 2.7.6.5), encoded by Flavobacterium_frigidarium_A8_bc54__testmultiplegenomes.RAST.CDS.4472 or Flavobacterium_frigidarium_A8_bc54__testmultiplegenomes.RAST.CDS.4471.
- Pyruvate + GTP → H+ + Phosphoenolpyruvate + GDP in the cytosol. GTP pyruvate 2 O phosphotransferase (EC 2.7.1.40), encoded by Flavobacterium_frigidarium_A8_bc54__testmultiplegenomes.RAST.CDS.702.
- Pyruvate + DATP ⇌ H+ + Phosphoenolpyruvate + DADP in the cytosol. dATP pyruvate 2 O phosphotransferase (EC 2.7.1.40), encoded by Flavobacterium_frigidarium_A8_bc54__testmultiplegenomes.RAST.CDS.702.
- ATP + DADP ⇌ ADP + DATP in the cytosol. ATP dADP phosphotransferase (EC 2.7.4.6), encoded by Flavobacterium_frigidarium_A8_bc54__testmultiplegenomes.RAST.CDS.2187.
- ATP + H+ + DAMP ⇌ ADP + DADP in the cytosol. ATP dAMP phosphotransferase (EC 2.7.4.11, 2.7.4.3), encoded by Flavobacterium_frigidarium_A8_bc54__testmultiplegenomes.RAST.CDS.1669.
- Pyruvate + DGTP ⇌ H+ + Phosphoenolpyruvate + DGDP in the cytosol. dGTP pyruvate 2 O phosphotransferase (EC 2.7.1.40), encoded by Flavobacterium_frigidarium_A8_bc54__testmultiplegenomes.RAST.CDS.702.
- ATP + DGDP ⇌ ADP + DGTP in the cytosol. ATP dGDP phosphotransferase (EC 2.7.4.6), encoded by Flavobacterium_frigidarium_A8_bc54__testmultiplegenomes.RAST.CDS.2187.
- H2O + DGTP → 2 H+ + Diphosphate + DGMP in the cytosol. 2 Deoxyguanosine 5 triphosphate diphosphohydrolase (EC 3.6.1.-, 3.6.1.19), encoded by Flavobacterium_frigidarium_A8_bc54__testmultiplegenomes.RAST.CDS.4027 or Flavobacterium_frigidarium_A8_bc54__testmultiplegenomes.RAST.CDS.4028.
- H2O + DGMP → Phosphate + Deoxyguanosine in the cytosol. 2 Deoxyguanosine 5 monophosphate phosphohydrolase (EC 3.1.3.5), encoded by Flavobacterium_frigidarium_A8_bc54__testmultiplegenomes.RAST.CDS.1308 or Flavobacterium_frigidarium_A8_bc54__testmultiplegenomes.RAST.CDS.1490 or (Flavobacterium_frigidarium_A8_bc54__testmultiplegenomes.RAST.CDS.3862 or Flavobacterium_frigidarium_A8_bc54__testmultiplegenomes.RAST.CDS.3864 or Flavobacterium_frigidarium_A8_bc54__testmultiplegenomes.RAST.CDS.3863).
- ATP + Deoxyguanosine → H+ + ADP + DGMP in the cytosol. ATP deoxyguanosine 5 phosphotransferase (EC 2.7.1.113), encoded by (Flavobacterium_frigidarium_A8_bc54__testmultiplegenomes.RAST.CDS.1536 or Flavobacterium_frigidarium_A8_bc54__testmultiplegenomes.RAST.CDS.249) and (Flavobacterium_frigidarium_A8_bc54__testmultiplegenomes.RAST.CDS.1536 or Flavobacterium_frigidarium_A8_bc54__testmultiplegenomes.RAST.CDS.249).
- ATP + H+ + DGMP ⇌ ADP + DGDP in the cytosol. ATP dGMP phosphotransferase (EC 2.7.4.12, 2.7.4.8), encoded by Flavobacterium_frigidarium_A8_bc54__testmultiplegenomes.RAST.CDS.759.
- ATP + Sulfate ⇌ Diphosphate + Adenosine 5'-phosphosulfate in the cytosol. ATP sulfate adenylyltransferase (EC 2.7.7.4), encoded by (Flavobacterium_frigidarium_A8_bc54__testmultiplegenomes.RAST.CDS.1554 or Flavobacterium_frigidarium_A8_bc54__testmultiplegenomes.RAST.CDS.1553 or Flavobacterium_frigidarium_A8_bc54__testmultiplegenomes.RAST.CDS.1552) or Flavobacterium_frigidarium_A8_bc54__testmultiplegenomes.RAST.CDS.1556.
- ATP + IDP ⇌ ADP + ITP in the cytosol. ATP IDP phosphotransferase (EC 2.7.4.6), encoded by Flavobacterium_frigidarium_A8_bc54__testmultiplegenomes.RAST.CDS.2187.
- H2O + ITP → 2 H+ + Diphosphate + IMP in the cytosol. Inosine 5 triphosphate pyrophosphohydrolase (EC 3.6.1.-, 3.6.1.19, 3.6.1.8), encoded by Flavobacterium_frigidarium_A8_bc54__testmultiplegenomes.RAST.CDS.4205.
- H2O + XTP → 2 H+ + Diphosphate + Xanthosine 5'-phosphate in the cytosol. XTP pyrophosphohydrolase (EC 3.6.1.-, 3.6.1.19, 3.6.1.66), encoded by Flavobacterium_frigidarium_A8_bc54__testmultiplegenomes.RAST.CDS.4205.
- ATP + DIDP; 2'-deoxyinosine-5'-diphosphate(3-) ⇌ ADP + DITP(4-) in the cytosol. ATP dIDP phosphotransferase (EC 2.7.4.6), encoded by Flavobacterium_frigidarium_A8_bc54__testmultiplegenomes.RAST.CDS.2187.
- H2O + DITP(4-) → 2 H+ + Diphosphate + DIMP C10H12N4O7P in the cytosol. 2 Deoxyinosine 5 triphosphate pyrophosphohydrolase (EC 3.6.1.-, 3.6.1.19), encoded by Flavobacterium_frigidarium_A8_bc54__testmultiplegenomes.RAST.CDS.4205.
- 5hxudidzcba → CO2 + alltn_R in the cytosol. R06605, encoded by unknown gene.
- ADP + Reduced thioredoxin → H2O + DADP + Oxidized thioredoxin in the cytosol. 2 Deoxyadenosine 5 diphosphate oxidized thioredoxin 2 oxidoreductase (EC 1.17.4.1), encoded by Flavobacterium_frigidarium_A8_bc54__testmultiplegenomes.RAST.CDS.484 or Flavobacterium_frigidarium_A8_bc54__testmultiplegenomes.RAST.CDS.483.
- GDP + Reduced thioredoxin → H2O + DGDP + Oxidized thioredoxin in the cytosol. 2 Deoxyguanosine 5 diphosphate oxidized thioredoxin 2 oxidoreductase (EC 1.17.4.1), encoded by (Flavobacterium_frigidarium_A8_bc54__testmultiplegenomes.RAST.CDS.2442 or Flavobacterium_frigidarium_A8_bc54__testmultiplegenomes.RAST.CDS.3780 or Flavobacterium_frigidarium_A8_bc54__testmultiplegenomes.RAST.CDS.1300 or Flavobacterium_frigidarium_A8_bc54__testmultiplegenomes.RAST.CDS.472) or Flavobacterium_frigidarium_A8_bc54__testmultiplegenomes.RAST.CDS.484 or Flavobacterium_frigidarium_A8_bc54__testmultiplegenomes.RAST.CDS.483.
- H2O + DAMP → Phosphate + Deoxyadenosine in the cytosol. 2 Deoxyadenosine 5 monophosphate phosphohydrolase (EC 3.1.3.5), encoded by (Flavobacterium_frigidarium_A8_bc54__testmultiplegenomes.RAST.CDS.3862 or Flavobacterium_frigidarium_A8_bc54__testmultiplegenomes.RAST.CDS.3864 or Flavobacterium_frigidarium_A8_bc54__testmultiplegenomes.RAST.CDS.3863) or Flavobacterium_frigidarium_A8_bc54__testmultiplegenomes.RAST.CDS.1490 or Flavobacterium_frigidarium_A8_bc54__testmultiplegenomes.RAST.CDS.1308.
- ATP + Deoxyadenosine → H+ + ADP + DAMP in the cytosol. ATP deoxyadenosine 5 phosphotransferase (EC 2.7.1.76), encoded by (Flavobacterium_frigidarium_A8_bc54__testmultiplegenomes.RAST.CDS.249 or Flavobacterium_frigidarium_A8_bc54__testmultiplegenomes.RAST.CDS.1536) and (Flavobacterium_frigidarium_A8_bc54__testmultiplegenomes.RAST.CDS.1536 or Flavobacterium_frigidarium_A8_bc54__testmultiplegenomes.RAST.CDS.249).
- H2O + H+ + Deoxyadenosine → Ammonium + Deoxyinosine in the cytosol. Deoxyadenosine aminohydrolase (EC 3.5.4.4), encoded by Flavobacterium_frigidarium_A8_bc54__testmultiplegenomes.RAST.CDS.3882.